MapMan bin: Cell cycle organisation > DNA replication > initiation > MCM8-9 auxiliary complex
Species: Lactuca sativa
Database: MapMan bin assignment (PLAZA 5.0)
Identifier: 13.2.2.2
Parent bin: Cell cycle organisation > DNA replication > initiation
Child terms with annotated genes: Cell cycle organisation > DNA replication > initiation > MCM8-9 auxiliary complex > component MCM8 (1); Cell cycle organisation > DNA replication > initiation > MCM8-9 auxiliary complex > component MCM9 (1)

Cell cycle organisation > DNA replication > initiation > MCM8-9 auxiliary complex > component MCM8 (1):
- Lsat_1_v5_gn_6_29641

Cell cycle organisation > DNA replication > initiation > MCM8-9 auxiliary complex > component MCM9 (1):
- Lsat_1_v5_gn_9_116821
